MapMan bin: Cytoskeleton organisation > nuclear dynamics > nuclear envelope to cytoskeleton bridging
Species: Saccharum spontaneum
Database: MapMan bin assignment (PLAZA 5.0)
Identifier: 20.4.1
Parent bin: Cytoskeleton organisation > nuclear dynamics
Child terms with annotated genes: Cytoskeleton organisation > nuclear dynamics > nuclear envelope to cytoskeleton bridging > actin cytoskeleton connecting factor (SINE) (5)

Cytoskeleton organisation > nuclear dynamics > nuclear envelope to cytoskeleton bridging > actin cytoskeleton connecting factor (SINE) (5):
Sspon.06G0015910-1A, Sspon.02G0031910-2B, Sspon.02G0031910-4D, Sspon.06G0015910-2B, Sspon.02G0031910-3C
